A KEGG organism pathway
Organism: Alteromonas pelagimontana (Prokaryotes > Bacteria > other Gammaproteobacteria > Alteromonas)
Projected from a reference pathway through KEGG orthologs, so not all of it need apply to this organism.

Reaction sequence 1:
(1) L-Leucine <=> 4-Methyl-2-oxopentanoate. L-Leucine + 2-Oxoglutarate <=> 4-Methyl-2-oxopentanoate + L-Glutamate (R01090, EC 2.6.1.42). Catalysed by branched-chain amino acid aminotransferase: CA267_007790, CA267_008880.
(2) 4-Methyl-2-oxopentanoate + Enzyme N6-(lipoyl)lysine => [Dihydrolipoyllysine-residue (2-methylpropanoyl)transferase] S-(3-methylbutanoyl)dihydrolipoyllysine. 4-Methyl-2-oxopentanoate + Thiamin diphosphate <=> 3-Methyl-1-hydroxybutyl-ThPP + CO2 (R07601, EC 1.2.4.4). Catalysed by 2-oxoisovalerate dehydrogenase E1 component subunit alpha: CA267_018445; 2-oxoisovalerate dehydrogenase E1 component subunit beta: CA267_018450. Then: 3-Methyl-1-hydroxybutyl-ThPP + Enzyme N6-(lipoyl)lysine <=> [Dihydrolipoyllysine-residue (2-methylpropanoyl)transferase] S-(3-methylbutanoyl)dihydrolipoyllysine + Thiamin diphosphate (R07602, EC 1.2.4.4). Catalysed by 2-oxoisovalerate dehydrogenase E1 component subunit alpha: CA267_018445; 2-oxoisovalerate dehydrogenase E1 component subunit beta: CA267_018450.
(3) [Dihydrolipoyllysine-residue (2-methylpropanoyl)transferase] S-(3-methylbutanoyl)dihydrolipoyllysine => 3-Methylbutanoyl-CoA + Enzyme N6-(dihydrolipoyl)lysine. 3-Methylbutanoyl-CoA + Enzyme N6-(dihydrolipoyl)lysine <=> CoA + [Dihydrolipoyllysine-residue (2-methylpropanoyl)transferase] S-(3-methylbutanoyl)dihydrolipoyllysine (R04097, EC 2.3.1.168). Catalysed by 2-oxoisovalerate dehydrogenase E2 component (dihydrolipoyl transacylase): CA267_018455.
(4) Enzyme N6-(dihydrolipoyl)lysine => Enzyme N6-(lipoyl)lysine. Enzyme N6-(dihydrolipoyl)lysine + NAD+ <=> Enzyme N6-(lipoyl)lysine + NADH + H+ (R07618, EC 1.8.1.4). Catalysed by dihydrolipoyl dehydrogenase: lpdA (CA267_004000).
(5) From the product of step 3: 3-Methylbutanoyl-CoA => 3-Methylcrotonyl-CoA. 3-Methylbutanoyl-CoA + FAD <=> 3-Methylcrotonyl-CoA + FADH2 (R04095, EC 1.3.8.4). Catalysed by isovaleryl-CoA dehydrogenase: CA267_001090.
(6) 3-Methylcrotonyl-CoA => 3-Methylglutaconyl-CoA. ATP + 3-Methylcrotonyl-CoA + HCO3- <=> ADP + Orthophosphate + 3-Methylglutaconyl-CoA (R04138, EC 6.4.1.4). Catalysed by 3-methylcrotonyl-CoA carboxylase alpha subunit: CA267_001105; 3-methylcrotonyl-CoA carboxylase beta subunit: CA267_001095.
(7) 3-Methylglutaconyl-CoA <=> (S)-3-Hydroxy-3-methylglutaryl-CoA. (S)-3-Hydroxy-3-methylglutaryl-CoA <=> 3-Methylglutaconyl-CoA + H2O (R02085, EC 4.2.1.18). Catalysed by methylglutaconyl-CoA hydratase: CA267_001100.
(8) (S)-3-Hydroxy-3-methylglutaryl-CoA => Acetoacetate. (S)-3-Hydroxy-3-methylglutaryl-CoA <=> Acetyl-CoA + Acetoacetate (R01360, EC 4.1.3.4). Catalysed by hydroxymethylglutaryl-CoA lyase: CA267_001110, CA267_009900.

Further reactions:
* L-Leucine <=> 4-Methyl-2-oxopentanoate. L-Leucine + H2O + NAD+ <=> 4-Methyl-2-oxopentanoate + Ammonia + NADH + H+ (R01088, EC 1.4.1.9). Catalysed by leucine dehydrogenase: CA267_014665.
* 3-Methyl-2-oxobutanoic acid + Thiamin diphosphate => 2-Methyl-1-hydroxypropyl-ThPP. 3-Methyl-2-oxobutanoic acid + Thiamin diphosphate <=> 2-Methyl-1-hydroxypropyl-ThPP + CO2 (R07599, EC 1.2.4.4). Catalysed by 2-oxoisovalerate dehydrogenase E1 component subunit alpha: CA267_018445; 2-oxoisovalerate dehydrogenase E1 component subunit beta: CA267_018450.
* 2-Methyl-1-hydroxypropyl-ThPP + Enzyme N6-(lipoyl)lysine <=> [Dihydrolipoyllysine-residue (2-methylpropanoyl)transferase] S-(2-methylpropanoyl)dihydrolipoyllysine + Thiamin diphosphate (R07600, EC 1.2.4.4). Catalysed by 2-oxoisovalerate dehydrogenase E1 component subunit alpha: CA267_018445; 2-oxoisovalerate dehydrogenase E1 component subunit beta: CA267_018450.
* (S)-3-Methyl-2-oxopentanoic acid + Thiamin diphosphate => 2-Methyl-1-hydroxybutyl-ThPP. (S)-3-Methyl-2-oxopentanoic acid + Thiamin diphosphate <=> 2-Methyl-1-hydroxybutyl-ThPP + CO2 (R07603, EC 1.2.4.4). Catalysed by 2-oxoisovalerate dehydrogenase E1 component subunit alpha: CA267_018445; 2-oxoisovalerate dehydrogenase E1 component subunit beta: CA267_018450.
* Enzyme N6-(lipoyl)lysine + 2-Methyl-1-hydroxybutyl-ThPP => [Dihydrolipoyllysine-residue (2-methylpropanoyl)transferase] S-(2-methylbutanoyl)dihydrolipoyllysine + Thiamin diphosphate. 2-Methyl-1-hydroxybutyl-ThPP + Enzyme N6-(lipoyl)lysine <=> [Dihydrolipoyllysine-residue (2-methylpropanoyl)transferase] S-(2-methylbutanoyl)dihydrolipoyllysine + Thiamin diphosphate (R07604, EC 1.2.4.4). Catalysed by 2-oxoisovalerate dehydrogenase E1 component subunit alpha: CA267_018445; 2-oxoisovalerate dehydrogenase E1 component subunit beta: CA267_018450.
* [Dihydrolipoyllysine-residue (2-methylpropanoyl)transferase] S-(2-methylbutanoyl)dihydrolipoyllysine => (S)-2-Methylbutanoyl-CoA + Enzyme N6-(dihydrolipoyl)lysine. (S)-2-Methylbutanoyl-CoA + Enzyme N6-(dihydrolipoyl)lysine <=> CoA + [Dihydrolipoyllysine-residue (2-methylpropanoyl)transferase] S-(2-methylbutanoyl)dihydrolipoyllysine (R03174, EC 2.3.1.168). Catalysed by 2-oxoisovalerate dehydrogenase E2 component (dihydrolipoyl transacylase): CA267_018455.
* 2-Methylbut-2-enoyl-CoA => (2S,3S)-3-Hydroxy-2-methylbutanoyl-CoA. (2S,3S)-3-Hydroxy-2-methylbutanoyl-CoA <=> 2-Methylbut-2-enoyl-CoA + H2O (R04204, EC 4.2.1.17). Catalysed by 3-hydroxyacyl-CoA dehydrogenase / enoyl-CoA hydratase / 3-hydroxybutyryl-CoA epimerase: fadJ (CA267_003225); 3-hydroxyacyl-CoA dehydrogenase / enoyl-CoA hydratase / 3-hydroxybutyryl-CoA epimerase / enoyl-CoA isomerase: fadB (CA267_006365).
* (2S,3S)-3-Hydroxy-2-methylbutanoyl-CoA <=> 2-Methylacetoacetyl-CoA. (2S,3S)-3-Hydroxy-2-methylbutanoyl-CoA + NAD+ <=> 2-Methylacetoacetyl-CoA + NADH + H+ (R04203, EC 1.1.1.35). Catalysed by 3-hydroxyacyl-CoA dehydrogenase / enoyl-CoA hydratase / 3-hydroxybutyryl-CoA epimerase: fadJ; 3-hydroxyacyl-CoA dehydrogenase / enoyl-CoA hydratase / 3-hydroxybutyryl-CoA epimerase / enoyl-CoA isomerase: fadB.
* 2-Methylacetoacetyl-CoA => Propanoyl-CoA + Acetyl-CoA. Propanoyl-CoA + Acetyl-CoA <=> CoA + 2-Methylacetoacetyl-CoA (R00927, EC 2.3.1.16). Catalysed by acetyl-CoA acyltransferase: fadI (CA267_003230), fadA (CA267_006370).
* Acetyl-CoA <=> Acetoacetyl-CoA. 2 Acetyl-CoA <=> CoA + Acetoacetyl-CoA (R00238, EC 2.3.1.16, 2.3.1.9). Catalysed by acetyl-CoA C-acetyltransferase: CA267_001080; acetyl-CoA acyltransferase: fadI, fadA.
* [Dihydrolipoyllysine-residue (2-methylpropanoyl)transferase] S-(2-methylpropanoyl)dihydrolipoyllysine => 2-Methylpropanoyl-CoA + Enzyme N6-(dihydrolipoyl)lysine. 2-Methylpropanoyl-CoA + Enzyme N6-(dihydrolipoyl)lysine <=> CoA + [Dihydrolipoyllysine-residue (2-methylpropanoyl)transferase] S-(2-methylpropanoyl)dihydrolipoyllysine (R02662, EC 2.3.1.168). Catalysed by 2-oxoisovalerate dehydrogenase E2 component (dihydrolipoyl transacylase): CA267_018455.
* 2-Methylprop-2-enoyl-CoA => (S)-3-Hydroxyisobutyryl-CoA. 2-Methylprop-2-enoyl-CoA + H2O <=> (S)-3-Hydroxyisobutyryl-CoA (R04224, EC 4.2.1.17). Catalysed by 3-hydroxyacyl-CoA dehydrogenase / enoyl-CoA hydratase / 3-hydroxybutyryl-CoA epimerase: fadJ; 3-hydroxyacyl-CoA dehydrogenase / enoyl-CoA hydratase / 3-hydroxybutyryl-CoA epimerase / enoyl-CoA isomerase: fadB.
* (S)-3-Hydroxyisobutyrate <=> (S)-Methylmalonate semialdehyde. (S)-3-Hydroxyisobutyrate + NAD+ <=> (S)-Methylmalonate semialdehyde + NADH + H+ (R05066, EC 1.1.1.31). Catalysed by 3-hydroxyisobutyrate dehydrogenase: mmsB (CA267_018255).
* 3-Methylcrotonyl-CoA <=> 3-Hydroxyisovaleryl-CoA. 3-Hydroxyisovaleryl-CoA <=> 3-Methylcrotonyl-CoA + H2O (R04137, EC 4.2.1.17). Catalysed by 3-hydroxyacyl-CoA dehydrogenase / enoyl-CoA hydratase / 3-hydroxybutyryl-CoA epimerase: fadJ; 3-hydroxyacyl-CoA dehydrogenase / enoyl-CoA hydratase / 3-hydroxybutyryl-CoA epimerase / enoyl-CoA isomerase: fadB.
* Acetoacetate <=> Acetoacetyl-CoA. Succinyl-CoA + Acetoacetate <=> Succinate + Acetoacetyl-CoA (R00410, EC 2.8.3.5). Catalysed by 3-oxoacid CoA-transferase subunit A: CA267_018365; 3-oxoacid CoA-transferase subunit B: CA267_018360.
* L-Valine <=> 3-Methyl-2-oxobutanoic acid. L-Valine + 2-Oxoglutarate <=> 3-Methyl-2-oxobutanoic acid + L-Glutamate (R01214, EC 2.6.1.42). Catalysed by branched-chain amino acid aminotransferase: CA267_007790, CA267_008880.
* L-Valine <=> 3-Methyl-2-oxobutanoic acid. L-Valine + H2O + NAD+ <=> 3-Methyl-2-oxobutanoic acid + Ammonia + NADH + H+ (R01434, EC 1.4.1.9). Catalysed by leucine dehydrogenase: CA267_014665.
* 2-Methyl-3-oxopropanoate => Propanoyl-CoA. 2-Methyl-3-oxopropanoate + CoA + NAD+ <=> Propanoyl-CoA + CO2 + NADH + H+ (R00922, EC 1.2.1.27). Catalysed by malonate-semialdehyde dehydrogenase (acetylating) / methylmalonate-semialdehyde dehydrogenase: CA267_018240.
* L-Isoleucine <=> (S)-3-Methyl-2-oxopentanoic acid. L-Isoleucine + 2-Oxoglutarate <=> (S)-3-Methyl-2-oxopentanoic acid + L-Glutamate (R02199, EC 2.6.1.42). Catalysed by branched-chain amino acid aminotransferase: CA267_007790, CA267_008880.

Compounds on the reference map, across all species:
Acetyl-CoA; Thiamin diphosphate; Succinyl-CoA; Propanoyl-CoA; L-Leucine; 3-Methyl-2-oxobutanoic acid; Acetoacetate; L-Valine; 4-Methyl-2-oxopentanoate; Acetoacetyl-CoA; 2-Methyl-3-oxopropanoate; (S)-3-Hydroxy-3-methylglutaryl-CoA; L-Isoleucine; 2-Methylpropanoyl-CoA; (S)-3-Methyl-2-oxopentanoic acid; (S)-Methylmalonyl-CoA; (R)-3-Amino-2-methylpropanoate; (R)-Methylmalonyl-CoA; Methylmalonate; 3-Methylbutanoyl-CoA; 3-Methylcrotonyl-CoA; 3-Methylglutaconyl-CoA; L-3-Aminoisobutanoate; 2-Methylacetoacetyl-CoA; 2-Methylbut-2-enoyl-CoA; 2-Methylprop-2-enoyl-CoA; (2S,3S)-3-Hydroxy-2-methylbutanoyl-CoA; Branched chain fatty acid; 3-Hydroxyisovaleryl-CoA; (S)-3-Hydroxyisobutyryl-CoA; (S)-3-Hydroxyisobutyrate; (S)-Methylmalonate semialdehyde; Enzyme N6-(lipoyl)lysine; Enzyme N6-(dihydrolipoyl)lysine; 3-Methyl-1-hydroxybutyl-ThPP; [Dihydrolipoyllysine-residue (2-methylpropanoyl)transferase] S-(3-methylbutanoyl)dihydrolipoyllysine; 2-Methyl-1-hydroxypropyl-ThPP; [Dihydrolipoyllysine-residue (2-methylpropanoyl)transferase] S-(2-methylpropanoyl)dihydrolipoyllysine; 2-Methyl-1-hydroxybutyl-ThPP; [Dihydrolipoyllysine-residue (2-methylpropanoyl)transferase] S-(2-methylbutanoyl)dihydrolipoyllysine; (S)-2-Methylbutanoyl-CoA; 3-Hydroxyisovalerate

This pathway is Valine, leucine and isoleucine degradation - Alteromonas pelagimontana.
KEGG pathway apel00280
Class: Metabolism > Amino acid metabolism

Modules complete in this genome:
* Leucine degradation, leucine => acetoacetate + acetyl-CoA (M00036)

Related pathways:
* Citrate cycle (TCA cycle); Pyrimidine metabolism; Valine, leucine and isoleucine biosynthesis; Propanoate metabolism; Terpenoid backbone biosynthesis
